Organism: Streptosporangium saharense. Proteins placed by automatic annotation (unreviewed entries).

Sub-pathway: L-seryl-tRNA(Sec) from L-serine and tRNA(Sec)
Step 1 of 1: serine--tRNA ligase (EC 6.1.1.11). Genes: serS (FHS44_003998, A0A7W7VP46)
  tRNA(Ser) + L-serine + ATP = L-seryl-tRNA(Ser) + AMP + diphosphate + H(+) [RHEA:12292]
  tRNA(Sec) + L-serine + ATP = L-seryl-tRNA(Sec) + AMP + diphosphate + H(+) [RHEA:42580]

Sub-pathway: selenocysteinyl-tRNA(Sec) from L-seryl-tRNA(Sec) (bacterial route)
Step 1 of 1: L-seryl-tRNA(Sec) selenium transferase (EC 2.9.1.1). Genes: selA (FHS44_002410, A0A7W7QKK8)
  L-seryl-tRNA(Sec) + selenophosphate + H(+) = L-selenocysteinyl-tRNA(Sec) + phosphate [RHEA:22728]

Pathway: selenocysteinyl-tRNA(Sec) biosynthesis (aminoacyl-trna biosynthesis) in Streptosporangium saharense.
